Ribosome Quality Control (RQC) complex extracts and degrades nascent peptide

Organism: Rattus norvegicus
Source: Reactome R-RNO-9954709

Inferred computationally, by protein orthology, from the curated human pathway; names of forms and residue numbers follow that pathway's proteins.

Evidence (PubMed): 30675527, 23358411, 33406423, 28298488, 32011234, 25132172, 28525741, 30244831, 23178123, 37676773, 25578875, 25554787, 28751611, 26943317, 37120596, 31189955, 31011209, 31981475, 33909987, 34590243, 28718767, 25349383, 36804914, 23479637, 40169231, 36736315, 36825201, 20835226, 31836717

Part of: Ribosome-associated quality control

Steps, following the curated links (steps without a link are placed after those that make their inputs):

(1) NEDD8-K699-CUL2:ELOB:ELOC:RBX1:KLHDC10 binds alanine-tailed nascent peptide
Inputs: NEDD8-K699-CUL2:ELOB:ELOC:RBX1:KLHDC10 + NEMF:60S ribosomal subunit:peptidyl-tRNA with nascent peptide-Ala
Outputs: NEDD8-K699-CUL2:ELOB:ELOC:RBX1:KLHDC10:nascent peptide-Alanine
Compartment: cytosol
Where:
  NEDD8-K699-CUL2:ELOB:ELOC:RBX1:KLHDC10 = complex of RBX1, G76-NEDD8-K689-CUL2, Klhdc10, ELOC, ELOB
  G76-NEDD8-K689-CUL2: with neddylated lysine at 689
  NEMF:60S ribosomal subunit:peptidyl-tRNA with nascent peptide-Ala = complex of 60S ribosomal complex, NEMF, Ghost homologue of peptidyl-tRNA with nascent peptide-Alanine
  60S ribosomal complex = complex of Rpl30, RPL34, Homologues of RPL37, Homologues of RPL9, Homologues of RPL12, RPL27, RPL5, Homologues of RPL35A, Ubc(77-128), RPL7, Ghost homologue of 28S rRNA, RPL14, RPL13A, RPL6, RPLP2, Ghost homologue of 5.8S rRNA, RPL28, RPL11, RPL18, RPLP1, RPL18A, RPL3,RPL3L, RPL19, RPLP0, Ghost homologue of RPL41, RPL36A,RPL36AL, RPL10A, RPL23A, RPL13, RPL4, Ghost homologue of RPL37A, RPL15, Homologues of RPL36, RPL23, RPL24, RPL26, Homologues of RPL7A, LOC134480579, Homologues of RPL29, RPL17, RPL35, RPL38, Homologues of RPL31, RPL39,RPL39L, Ghost homologue of 5S rRNA, RPL8, RPL10,RPL10L, RPL22,RPL22L1, RPL32, RPL27A(2-148)
  Homologues of RPL37 = any of RPL37 (Rpl37l4), RPL37
  Homologues of RPL9 = any of A0A0G2JXD0, RPL9
  Homologues of RPL12 = any of Rpl12-ps1, RPL12
  Homologues of RPL35A = any of RPL35A (Rpl35al8), Rpl35al8
  RPL3,RPL3L = any of RPL3, RPL3L
  RPL36A,RPL36AL = any of RPL36A, Homologues of RPL36AL
  Homologues of RPL36AL = any of A0A8I6A205, Rpl36al1 (Rpl36al-ps5), LOC100910714, Rpl36a
  Homologues of RPL36 = any of Rpl36l3, Rpl36l5, RPL36
  Homologues of RPL7A = any of AABR07072440.1, LOC134486107
  Homologues of RPL29 = any of D3ZIV1, LOC120093247, RPL29
  Homologues of RPL31 = any of Rpl31l15, RPL31
  RPL39,RPL39L = any of RPL39, Rpl39l1
  RPL10,RPL10L = any of RPL10, A0A8I6G4V0
  RPL22,RPL22L1 = any of RPL22, RPL22L1 homologue B2RZD5
  NEDD8-K699-CUL2:ELOB:ELOC:RBX1:KLHDC10:nascent peptide-Alanine = complex of NEDD8-K699-CUL2:ELOB:ELOC:RBX1:KLHDC10, Ghost homologue of nascent peptide-Alanine
Evidence (PubMed): 33909987, 37676773, 29779948
Leads to: step 2

(2) NEDD8-K699-CUL2:ELOB:ELOC:RBX1:KLHDC10 K48 polyubiquitinates alanine-tailed nascent peptide
Inputs: NEDD8-K699-CUL2:ELOB:ELOC:RBX1:KLHDC10:nascent peptide-Alanine + 3 Ub:UBE2D2
Outputs: NEDD8-K699-CUL2:ELOB:ELOC:RBX1:KLHDC10 + 3 UBE2D2 + K48polyUb-nascent peptide-Alanine
Compartment: cytosol
Catalysed by: NEDD8-K699-CUL2:ELOB:ELOC:RBX1:KLHDC10:nascent peptide-Alanine, ubiquitin-protein transferase activity (active unit: G76-NEDD8-K689-CUL2) (EC 6.3.2.19)
Where:
  Ub:UBE2D2 = complex of ubiquitin, Ub-C85-UBE2D2
  ubiquitin = any of Uba52(1-76), Ubc(1-76), UBB(1-76), Rps27a(1-76)
  Ub-C85-UBE2D2: with S-(glycyl)-L-cysteine (Cys-Gly) at 85
  K48polyUb-nascent peptide-Alanine = complex of K48polyUb, Ghost homologue of nascent peptide-Alanine
Evidence (PubMed): 33909987
Leads to: step 5

(3) RCHY1 binds alanine-tailed nascent peptide and Ub:UBE2D2
Inputs: Ub:UBE2D2 + Q5XIE4 + NEMF:60S ribosomal subunit:peptidyl-tRNA with nascent peptide-Ala
Outputs: RCHY1:Ub:UBE2D2:nascent peptide-Ala
Compartment: cytosol
Where:
  RCHY1:Ub:UBE2D2:nascent peptide-Ala = complex of Ub:UBE2D2, Q5XIE4, Ghost homologue of nascent peptide-Alanine
Evidence (PubMed): 33909987, 37676773, 37120596
Leads to: step 4

(4) RCHY1 K48 polyubiquitinates alanine-tailed nascent peptide
Inputs: RCHY1:Ub:UBE2D2:nascent peptide-Ala + 2 Ub:UBE2D2
Outputs: Q5XIE4 + 3 UBE2D2 + K48polyUb-nascent peptide-Alanine
Compartment: cytosol
Catalysed by: RCHY1:Ub:UBE2D2:nascent peptide-Ala, ubiquitin protein ligase activity (active unit: Q5XIE4) (EC 2.3.2.-)
Evidence (PubMed): 33909987
Leads to: step 5

(5) The proteasome degrades the K48-polyubiquitinated alanine-tailed nascent peptide
Inputs: K48polyUb-nascent peptide-Alanine
Outputs: 3 ubiquitin
Compartment: cytosol
Catalysed by: 26S proteasome, endopeptidase activity
Where:
  26S proteasome = complex of 20S core particle, 19S regulatory particle
  20S core particle = complex of 2 20S CP outer ring, 2 20S CP inner ring
  20S CP outer ring = complex of PSMA2, PSMA4, PSMA3, PSMA5, PSMA7, PSMA6, PSMA1
  20S CP inner ring = complex of PSMB2, PSMB4, PSMB1, Homologues of PSMB6, PSMB3, PSMB5, PSMB7
  Homologues of PSMB6 = any of Psmb6l1(35-239), PSMB6
  19S regulatory particle = complex of 19S RP base, 19S RP lid
  19S RP base = complex of PSMC2:PSMC1:PSMD2, ADRM1, PSMC4:PSMC5, PSMC3:PSMC6, PSMD1
  PSMC2:PSMC1:PSMD2 = complex of PSMC2:PSMC1, PSMD2
  PSMC2:PSMC1 = complex of PSMC1, PSMC2
  PSMC4:PSMC5 = complex of PSMC5, PSMC4
  PSMC3:PSMC6 = complex of PSMC3, Ghost homologue of PSMC6
  19S RP lid = complex of PSMD8, 19S RP lid particle 2
  19S RP lid particle 2 = complex of 19S RP Lid Module 1, 19S RP lid particle 3
  19S RP Lid Module 1 = complex of PSMD11, PSMD7:PSMD12:PSMD13:PSMD14
  PSMD7:PSMD12:PSMD13:PSMD14 = complex of PSMD12, PSMD13, Q4V8E2, PSMD7
  19S RP lid particle 3 = complex of A0A8I5ZNE7, Ghost homologue of SEM1, PSMD6
Evidence (PubMed): 33909987, 29652515

(6) LTN1 and TCF25 bind NEMF:60S ribosomal subunit:peptidyl-tRNA with nascent peptide-Ala
Inputs: LTN1 + NEMF:60S ribosomal subunit:peptidyl-tRNA with nascent peptide-Ala + TCF25
Outputs: LTN1:TCF25:NEMF:60S ribosomal subunit:peptidyl-tRNA with nascent peptide-Ala
Compartment: cytosol
Where:
  LTN1:TCF25:NEMF:60S ribosomal subunit:peptidyl-tRNA with nascent peptide-Ala = complex of LTN1, 60S ribosomal complex, NEMF, TCF25, Ghost homologue of peptidyl-tRNA with nascent peptide-Alanine
Evidence (PubMed): 23479637, 40169231, 34590243, 25578875, 25349383
Leads to: step 7

(7) LTN1 K48 polyubiquitinates the nascent peptide in NEMF:60S ribosomal subunit:peptidyl-tRNA with nascent peptide
Inputs: LTN1:TCF25:NEMF:60S ribosomal subunit:peptidyl-tRNA with nascent peptide-Ala + 3 Ub:UBE2D1
Outputs: LTN1:TCF25:NEMF:60S ribosomal subunit:peptidyl-tRNA with K48polyUb-nascent peptide-Ala + 3 UBE2D1
Compartment: cytosol
Catalysed by: LTN1:TCF25:NEMF:60S ribosomal subunit:peptidyl-tRNA with nascent peptide-Ala, ubiquitin protein ligase activity (active unit: LTN1) (EC 2.3.2.-)
Where:
  Ub:UBE2D1 = complex of ubiquitin, Ub-C85-UBE2D1
  Ub-C85-UBE2D1: with S-(glycyl)-L-cysteine (Cys-Gly) at 85
  LTN1:TCF25:NEMF:60S ribosomal subunit:peptidyl-tRNA with K48polyUb-nascent peptide-Ala = complex of LTN1, 60S ribosomal complex, NEMF, TCF25, peptidyl-tRNA with K48polyUb-nascent peptide-Alanine
  peptidyl-tRNA with K48polyUb-nascent peptide-Alanine = complex of K48polyUb, Ghost homologue of peptidyl-tRNA with nascent peptide-Alanine
Evidence (PubMed): 30244831, 40169231, 23685075, 28718767, 20835226, 25132172

(8) NEMF binds 60S ribosomal subunit:peptidyl-tRNA with nascent peptide
Inputs: 60S ribosomal subunit:peptidyl-tRNA with nascent peptide + NEMF
Outputs: NEMF:60S ribosomal subunit:peptidyl-tRNA with nascent peptide
Compartment: cytosol
Where:
  60S ribosomal subunit:peptidyl-tRNA with nascent peptide = complex of peptidyl-tRNA with elongated peptide, 60S ribosomal complex
  NEMF:60S ribosomal subunit:peptidyl-tRNA with nascent peptide = complex of peptidyl-tRNA with elongated peptide, 60S ribosomal complex, NEMF
Evidence (PubMed): 25578875

Members (106): A0A0G2JXD0, A0A8I5ZNE7, A0A8I6A205, A0A8I6G4V0, AABR07072440.1, Adrm1, B2RZD5, Cul2, D3ZIV1, Elob, Eloc, Klhdc10, LOC100910714, LOC120093247, LOC134480579, LOC134486107, Ltn1, Nemf, Psma1, Psma2, Psma3, Psma4, Psma5, Psma6, Psma7, Psmb1, Psmb2, Psmb3, Psmb4, Psmb5, Psmb6, Psmb6l1, Psmb7, Psmc1, Psmc2, Psmc3, Psmc4, Psmc5, Psmd1, Psmd11, Psmd12, Psmd13, Psmd2, Psmd6, Psmd7, Psmd8, Q4V8E2, Q5XIE4, Rbx1, Rpl10, Rpl10a, Rpl11, Rpl12, Rpl12-ps1, Rpl13, Rpl13a, Rpl14, Rpl15, Rpl17, Rpl18, Rpl18a, Rpl19, Rpl22, Rpl23, Rpl23a, Rpl24, Rpl26, Rpl27, Rpl27a, Rpl28, Rpl29, Rpl3, Rpl30, Rpl31, Rpl31l15, Rpl32, Rpl34, Rpl35, Rpl35al8, Rpl36, Rpl36a, Rpl36al-ps5, Rpl36l3, Rpl36l5, Rpl37, Rpl37l4, Rpl38, Rpl39, Rpl39l1, Rpl3l, Rpl4, Rpl5, Rpl6, Rpl7, Rpl8, Rpl9, Rplp0, Rplp1, Rplp2, Rps27a, Tcf25, Uba52, Ubb, Ubc, Ube2d1, Ube2d2